Organism: Dioscorea dumetorum
Source: MapMan bin assignment (PLAZA 5.0)

Synthase (1):
DDU613G0234

MapMan bin: Lipid metabolism > glycerolipid biosynthesis > phosphatidylserine > base-exchange pathway
Identifier: 5.2.6.1
Parent bin: Lipid metabolism > glycerolipid biosynthesis > phosphatidylserine
Child terms with annotated genes: Lipid metabolism > glycerolipid biosynthesis > phosphatidylserine > base-exchange pathway > base-exchange-type phosphatidylserine synthase (1)
